DNA damage response > homologous recombination repair (HR) > single-strand annealing (SSA) pathway
Lotus japonicus, MapMan bin assignment (PLAZA 5.0)

Identifier: 14.3.8
Parent bin: DNA damage response > homologous recombination repair (HR)
Child terms with annotated genes: DNA damage response > homologous recombination repair (HR) > single-strand annealing (SSA) pathway > protein factor (RAD51B) (1); DNA damage response > homologous recombination repair (HR) > single-strand annealing (SSA) pathway > protein factor (RAD51D) (1); DNA damage response > homologous recombination repair (HR) > single-strand annealing (SSA) pathway > protein factor (XRCC2) (1)

DNA damage response > homologous recombination repair (HR) > single-strand annealing (SSA) pathway > protein factor (RAD51B) (1):
Lj3g0012395

DNA damage response > homologous recombination repair (HR) > single-strand annealing (SSA) pathway > protein factor (RAD51D) (1):
- Lj3g0013433

DNA damage response > homologous recombination repair (HR) > single-strand annealing (SSA) pathway > protein factor (XRCC2) (1):
- Lj3g0014826
